Organism: Cryptococcus deneoformans JEC21. Proteins placed by automatic annotation (unreviewed entries).

Sub-pathway: myo-inositol from D-glucose 6-phosphate
Step 1 of 2: inositol-3-phosphate synthase (EC 5.5.1.4). Genes: CNC06440 (Q5KJI4)
  D-glucose 6-phosphate = 1D-myo-inositol 3-phosphate [RHEA:10716]
Step 2 of 2: inositol-phosphate phosphatase (EC 3.1.3.25). Genes: CNG03140 (Q5KDQ6), CNC03110 (Q5KKG2)
  a myo-inositol phosphate + H2O = myo-inositol + phosphate [RHEA:24056]

Pathway: myo-inositol biosynthesis (polyol metabolism) in Cryptococcus deneoformans JEC21.
